Glutathione metabolism in Leuconostoc carnosum JB16
Subsystem of AGORA2 Leuconostoc carnosum JB16, a genome-scale metabolic model of Leuconostoc carnosum JB16, version 2.01. It holds 4 reactions and 4 genes.
Reactions are grouped by the subsystem they have in other AGORA2 strains.

- L-cysteinylglycine + H2O → L-cysteine + Glycine in the cytoplasm. Alanyl Aminopeptidase (Cys-Gly) (EC 3.4.11.1, 3.4.11.2, 3.4.11.23, 3.4.13.-, 3.4.13.18), encoded by C270_RS03155 or C270_RS03565.
- ATP + L-cysteine + L-glutamate → ADP + gamma-L-Glutamyl-L-cysteine + H+ + phosphate in the cytoplasm. Gamma-Glutamylcysteine Synthetase (EC 6.3.2.2), encoded by C270_RS07955.
- L-cysteinylglycine + L-glutamate → Reduced glutathione + H2O in the cytoplasm. Gamma-glutamyltransferase (EC 2.3.2.2), no gene assigned.
- 2 Reduced glutathione + Hydrogen peroxide → Oxidized glutathione + 2 H2O in the cytoplasm. Glutathione Peroxidase (EC 1.11.1.9), encoded by C270_RS04035.

Genes: C270_RS03155, C270_RS03565, C270_RS07955, C270_RS04035